(R)-pantothenate biosynthesis in Lutibacter agarilyticus

Class: Cofactor biosynthesis. Proteins placed by automatic annotation (unreviewed entries).

Sub-pathway: (R)-pantoate from 3-methyl-2-oxobutanoate
Step 1 of 2: 3-methyl-2-oxobutanoate hydroxymethyltransferase (EC 2.1.2.11). Genes: panB (SAMN06265371_102128, A0A238VV14)
  (6R)-5,10-methylene-5,6,7,8-tetrahydrofolate + 3-methyl-2-oxobutanoate + H2O = 2-dehydropantoate + (6S)-5,6,7,8-tetrahydrofolate [RHEA:11824]
Step 2 of 2: 2-dehydropantoate 2-reductase (EC 1.1.1.169). Genes: SAMN06265371_10284 (A0A238VU50)
  (R)-pantoate + NADP(+) = 2-dehydropantoate + NADPH + H(+) [RHEA:16233]

Sub-pathway: beta-alanine from L-aspartate
Step 1 of 1: aspartate 1-decarboxylase (EC 4.1.1.11). Genes: panD (SAMN06265371_102287, A0A238VZP8)
  L-aspartate + H(+) = beta-alanine + CO2 [RHEA:19497]

Sub-pathway: (R)-pantothenate from (R)-pantoate and beta-alanine
Step 1 of 1: pantoate--beta-alanine ligase (AMP-forming) (EC 6.3.2.1). Genes: panC (SAMN06265371_102286, A0A238VZN8)
  (R)-pantoate + beta-alanine + ATP = (R)-pantothenate + AMP + diphosphate + H(+) [RHEA:10912]
